# Vitamin B6 metabolism - Streptococcus salivarius CCHSS3
KEGG pathway ssr00750
Organism: Streptococcus salivarius CCHSS3 (Prokaryotes > Bacteria > Bacilli > Streptococcus)
Genes are placed on KEGG's reference pathway by orthology. The organism may not use every step.
Class: Metabolism > Metabolism of cofactors and vitamins

Reactions:
* 2-Oxo-3-hydroxy-4-phosphobutanoate <=> O-Phospho-4-hydroxy-L-threonine. O-Phospho-4-hydroxy-L-threonine + 2-Oxoglutarate <=> 2-Oxo-3-hydroxy-4-phosphobutanoate + L-Glutamate (R05085, EC 2.6.1.52). Catalysed by phosphoserine aminotransferase: serC (SALIVB_1619).
* D-Ribose 5-phosphate + D-Glyceraldehyde 3-phosphate + L-Glutamine => Pyridoxal phosphate. D-Ribose 5-phosphate + D-Glyceraldehyde 3-phosphate + L-Glutamine <=> Pyridoxal phosphate + L-Glutamate + 3 H2O + Orthophosphate (R10089, EC 4.3.3.6). Catalysed by pyridoxal 5'-phosphate synthase pdxS subunit: pdxS (SALIVB_0652); pyridoxal 5'-phosphate synthase pdxT subunit: pdxT (SALIVB_0653).
* O-Phospho-4-hydroxy-L-threonine => 4-Hydroxy-L-threonine. O-Phospho-4-hydroxy-L-threonine + H2O <=> 4-Hydroxy-L-threonine + Orthophosphate (R05086, EC 4.2.3.1). Catalysed by threonine synthase: thrc (SALIVB_2016).
* Pyridoxal => Pyridoxal phosphate. ATP + Pyridoxal <=> ADP + Pyridoxal phosphate (R00174, EC 2.7.1.35). Catalysed by pyridoxine kinase: thiD (SALIVB_0153), pdxK (SALIVB_0820).
* Pyridoxine => Pyridoxine phosphate. ATP + Pyridoxine <=> ADP + Pyridoxine phosphate (R01909, EC 2.7.1.35). Catalysed by pyridoxine kinase: thiD, pdxK.
* Pyridoxamine => Pyridoxamine phosphate. ATP + Pyridoxamine <=> ADP + Pyridoxamine phosphate (R02493, EC 2.7.1.35). Catalysed by pyridoxine kinase: thiD, pdxK.

Modules complete in this genome:
* Pyridoxal phosphate biosynthesis, R5P + glyceraldehyde-3P + glutamine => pyridoxal-P (M00916)
